701042.4 (emmamglass/ProbioticsAndWomensHealth): Novobiocin biosynthesis
Organism: Mycobacterium marseillense
3 reactions and 1 gene.
The model file names no subsystems; reactions are grouped by the subsystem or pathway that their identifiers have in BiGG, VMH, KEGG or MetaCyc, so a group may be only a fragment of its pathway.

1. rxn04584 (rxn04584_c)
   Coumermic acid + 2 dTDP-5-dimethyl-L-lyxose + 2 S-Adenosyl-L-methionine <-> Coumermycin D + 2 dTDP + 2 S-Adenosyl-homocysteine + 2 H+  (cytosol)
   Genes: ag:AAF67509

2. rxn04590 (rxn04590_c)
   Novclobiocin 105 + S-Adenosyl-L-methionine <-> Novclobiocin 104 + S-Adenosyl-homocysteine + H+  (cytosol)
   Genes: ag:AAF67509

3. rxn04587 (rxn04587_c), EC 2.1.1.285
   Desmethyldescarbamoylnovobiocin + S-Adenosyl-L-methionine <-> Descarbamoylnovobiocin + S-Adenosyl-homocysteine + H+  (cytosol)
   Genes: ag:AAF67509